IMP biosynthesis via salvage pathway in Paenibacillus rhizophilus

Class: Purine metabolism. Proteins placed by automatic annotation (unreviewed entries).

Sub-pathway: IMP from hypoxanthine
Step 1 of 1: hypoxanthine phosphoribosyltransferase (EC 2.4.2.8). Genes: hpt (EH198_22125, A0A3N9NZG5)
  GMP + diphosphate = guanine + 5-phospho-alpha-D-ribose 1-diphosphate [RHEA:25424]
  IMP + diphosphate = hypoxanthine + 5-phospho-alpha-D-ribose 1-diphosphate [RHEA:17973]
